DNA replication in Kitasatospora griseola

Class: Genetic information processing. Proteins placed by automatic annotation (unreviewed entries).

Member: ribonucleoside-diphosphate reductase (EC 1.17.4.1). Genes: TR51_33895 (A0A0D0PM31), TR51_33890 (A0A0D0PYE7)
  a 2'-deoxyribonucleoside 5'-diphosphate + [thioredoxin]-disulfide + H2O = a ribonucleoside 5'-diphosphate + [thioredoxin]-dithiol [RHEA:23252]
